Butanoate metabolism - Skermanella rosea
KEGG pathway sroe00650
Organism: Skermanella rosea (Prokaryotes > Bacteria > Alphaproteobacteria > Skermanella)
Genes are placed on KEGG's reference pathway by orthology. The organism may not use every step.
Class: Metabolism > Carbohydrate metabolism

GABA (gamma-Aminobutyrate) shunt (module M00027, partly present)
(1) L-Glutamate => 4-Aminobutanoate. Reaction R00261. No gene is listed for this step.
(2) 4-Aminobutanoate <=> Succinate semialdehyde. 4-Aminobutanoate + Pyruvate <=> Succinate semialdehyde + L-Alanine (R10178, EC 2.6.1.96). Catalysed by 4-aminobutyrate---pyruvate transaminase: JL101_018685.
(3) Succinate semialdehyde => Succinate. Succinate semialdehyde + NAD+ + H2O <=> Succinate + NADH + H+ (R00713, EC 1.2.1.16). Catalysed by succinate-semialdehyde dehydrogenase / glutarate-semialdehyde dehydrogenase: gabD (JL101_004975). Alternatively: Succinate semialdehyde + NADP+ + H2O <=> Succinate + NADPH + H+ (R00714, EC 1.2.1.16, 1.2.1.79). Catalysed by succinate-semialdehyde dehydrogenase / glutarate-semialdehyde dehydrogenase: gabD.

Ketone body biosynthesis, acetyl-CoA => acetoacetate/3-hydroxybutyrate/acetone (module M00088, partly present)
(1) Acetyl-CoA <=> Acetoacetyl-CoA. 2 Acetyl-CoA <=> CoA + Acetoacetyl-CoA (R00238, EC 2.3.1.9). Catalysed by acetyl-CoA C-acetyltransferase: JL101_000435, JL101_013875, bktB (JL101_021395), JL101_029225.
(2) Acetoacetyl-CoA + Acetyl-CoA => (S)-3-Hydroxy-3-methylglutaryl-CoA. Reaction R01978. No gene is listed for this step.
(3) (S)-3-Hydroxy-3-methylglutaryl-CoA => Acetoacetate + Acetyl-CoA. (S)-3-Hydroxy-3-methylglutaryl-CoA <=> Acetyl-CoA + Acetoacetate (R01360, EC 4.1.3.4). Catalysed by hydroxymethylglutaryl-CoA lyase: JL101_000470, JL101_032020, JL101_032050.
(4) Acetoacetate <=> (R)-3-Hydroxybutanoate. (R)-3-Hydroxybutanoate + NAD+ <=> Acetoacetate + NADH + H+ (R01361, EC 1.1.1.30). Catalysed by 3-hydroxybutyrate dehydrogenase: JL101_001030, JL101_019290, JL101_033405.
(5) From the product of step 3: Acetoacetate => Acetone. Reaction R01366. No gene is listed for this step.

Further reactions
  Acetoacetate <=> Acetoacetyl-CoA. Succinyl-CoA + Acetoacetate <=> Succinate + Acetoacetyl-CoA (R00410, EC 2.8.3.5). Catalysed by 3-oxoacid CoA-transferase subunit A: JL101_024915, JL101_026035; 3-oxoacid CoA-transferase subunit B: JL101_024910, JL101_026040.
  Propan-2-ol <=> Acetone. Propan-2-ol + NAD+ <=> Acetone + NADH + H+ (R10703, EC 1.1.1.-). Catalysed by NAD+-dependent secondary alcohol dehydrogenase Adh1: JL101_020130.
  Acetone => Methyl acetate. Acetone + NADPH + H+ + Oxygen <=> Methyl acetate + NADP+ + H2O (R10704, EC 1.14.13.226). Catalysed by acetone monooxygenase (methyl acetate-forming): JL101_032760.
  Methyl acetate => Methanol. Methyl acetate + H2O <=> Acetate + Methanol (R10705, EC 3.1.1.114). Catalysed by methyl acetate hydrolase: JL101_032765, JL101_033795.
  Succinate <=> Fumarate. Quinone + Succinate <=> Hydroquinone + Fumarate (R02164, EC 1.3.5.1). Catalysed by succinate dehydrogenase flavoprotein subunit: sdhA (JL101_014465); succinate dehydrogenase iron-sulfur subunit: JL101_014470; succinate dehydrogenase cytochrome b subunit: sdhC (JL101_014455); succinate dehydrogenase membrane anchor subunit: sdhD (JL101_014460).
  (R)-Malate <=> Pyruvate. (R)-Malate + NAD+ <=> Pyruvate + CO2 + NADH + H+ (R00215, EC 1.1.1.83). Catalysed by tartrate dehydrogenase/decarboxylase / D-malate dehydrogenase: JL101_007105.
  Pyruvate => (S)-2-Acetolactate. (S)-2-Acetolactate + CO2 <=> 2 Pyruvate (R00226, EC 2.2.1.6). Catalysed by acetolactate synthase I/II/III large subunit: JL101_003115, JL101_003760, JL101_014860; acetolactate synthase I/III small subunit: ilvN (JL101_003755).
  (R)-Acetoin <=> (R,R)-Butane-2,3-diol. (R,R)-Butane-2,3-diol + NAD+ <=> (R)-Acetoin + NADH + H+ (R02946, EC 1.1.1.4). Catalysed by meso-butanediol dehydrogenase / (S,S)-butanediol dehydrogenase / diacetyl reductase: JL101_020450, JL101_032815; alcohol / (R,R)-butanediol / aldehyde dehydrogenase: JL101_030410.
  Diacetyl => (R)-Acetoin. (R)-Acetoin + NAD+ <=> Diacetyl + NADH + H+ (R02855, EC 1.1.1.303). Catalysed by meso-butanediol dehydrogenase / (S,S)-butanediol dehydrogenase / diacetyl reductase: JL101_020450, JL101_032815.
  Diacetyl => (S)-Acetoin. Diacetyl + NADH + H+ <=> (S)-Acetoin + NAD+ (R09078, EC 1.1.1.304). Catalysed by meso-butanediol dehydrogenase / (S,S)-butanediol dehydrogenase / diacetyl reductase: JL101_020450, JL101_032815; meso-butanediol dehydrogenase / (S,S)-butanediol dehydrogenase / diacetyl reductase: JL101_014795.
  (S)-Acetoin <=> (S,S)-Butane-2,3-diol. (S,S)-Butane-2,3-diol + NAD+ <=> (S)-Acetoin + NADH + H+ (R03707, EC 1.1.1.76). Catalysed by meso-butanediol dehydrogenase / (S,S)-butanediol dehydrogenase / diacetyl reductase: JL101_020450, JL101_032815; meso-butanediol dehydrogenase / (S,S)-butanediol dehydrogenase / diacetyl reductase: JL101_014795.
  Pyruvate => Acetyl-CoA. 2 Reduced ferredoxin + Acetyl-CoA + CO2 + 2 H+ <=> 2 Oxidized ferredoxin + Pyruvate + CoA (R01196, EC 1.2.7.1). Catalysed by pyruvate-ferredoxin/flavodoxin oxidoreductase: nifJ (JL101_026535).
  Butanoyl-CoA => Crotonoyl-CoA. Butanoyl-CoA + FAD <=> FADH2 + Crotonoyl-CoA (R01175, EC 1.3.8.1). Catalysed by butyryl-CoA dehydrogenase: JL101_000445.
  Crotonoyl-CoA <=> (S)-3-Hydroxybutanoyl-CoA. (S)-3-Hydroxybutanoyl-CoA <=> Crotonoyl-CoA + H2O (R03026, EC 4.2.1.17). Catalysed by enoyl-CoA hydratase: JL101_028645.
  (S)-3-Hydroxybutanoyl-CoA <=> Acetoacetyl-CoA. (S)-3-Hydroxybutanoyl-CoA + NAD+ <=> Acetoacetyl-CoA + NADH + H+ (R01975, EC 1.1.1.35). Catalysed by 3-hydroxyacyl-CoA dehydrogenase: JL101_003305, JL101_035170.
  (S)-3-Hydroxybutanoyl-CoA <=> Acetoacetyl-CoA. (S)-3-Hydroxybutanoyl-CoA + NADP+ <=> Acetoacetyl-CoA + NADPH + H+ (R01976, EC 1.1.1.157). Catalysed by 3-hydroxybutyryl-CoA dehydrogenase: JL101_015030, JL101_016600.
  (R)-3-Hydroxybutanoyl-CoA <=> Acetoacetyl-CoA. (R)-3-Hydroxybutanoyl-CoA + NADP+ <=> Acetoacetyl-CoA + NADPH + H+ (R01977, EC 1.1.1.36). Catalysed by acetoacetyl-CoA reductase: phbB (JL101_013870).
  (R)-3-Hydroxybutanoyl-CoA <=> Crotonoyl-CoA. (R)-3-Hydroxybutanoyl-CoA <=> Crotonoyl-CoA + H2O (R03027, EC 4.2.1.55). Catalysed by 3-hydroxybutyryl-CoA dehydratase: JL101_019550.
  (R)-3-Hydroxybutanoyl-CoA <=> Poly-beta-hydroxybutyrate. n (R)-3-Hydroxybutanoyl-CoA <=> Poly-beta-hydroxybutyrate + n CoA (R04254, EC 2.3.1.304). Catalysed by poly[(R)-3-hydroxyalkanoate] polymerase subunit PhaC: JL101_007680, phaC (JL101_009945), phaC (JL101_011870), JL101_011880, JL101_013880.
  Poly-beta-hydroxybutyrate <=> (R)-3-((R)-3-Hydroxybutanoyloxy)butanoate. Poly-beta-hydroxybutyrate + H2O <=> Poly[(R)-3-hydroxybutanoate]x + (R)-3-((R)-3-Hydroxybutanoyloxy)butanoate (R05118, EC 3.1.1.75). Catalysed by poly(3-hydroxybutyrate) depolymerase: phaZ (JL101_001235), phaZ (JL101_020645).
  (R)-3-((R)-3-Hydroxybutanoyloxy)butanoate <=> (R)-3-Hydroxybutanoate. (R)-3-((R)-3-Hydroxybutanoyloxy)butanoate + H2O <=> 2 (R)-3-Hydroxybutanoate (R00048, EC 3.1.1.22). Catalysed by hydroxybutyrate-dimer hydrolase: JL101_014945.
  4-Hydroxybutanoic acid <=> Succinate semialdehyde. 4-Hydroxybutanoic acid + NAD+ <=> Succinate semialdehyde + NADH + H+ (R01644, EC 1.1.1.61). Catalysed by 4-hydroxybutyrate dehydrogenase: JL101_017015.
  meso-2,3-Butanediol <=> (R)-Acetoin. meso-2,3-Butanediol + NAD+ <=> (R)-Acetoin + NADH + H+ (R10505, EC 1.1.1.-). Catalysed by meso-butanediol dehydrogenase / (S,S)-butanediol dehydrogenase / diacetyl reductase: JL101_020450, JL101_032815; meso-butanediol dehydrogenase / (S,S)-butanediol dehydrogenase / diacetyl reductase: JL101_014795.
  Propane => Propan-2-ol. Propane + NADH + H+ + Oxygen <=> Propan-2-ol + NAD+ + H2O (R10702, EC 1.14.13.227). Catalysed by propane 2-monooxygenase large subunit: JL101_020155; propane 2-monooxygenase small subunit: JL101_020165; propane monooxygenase reductase component: JL101_020160; propane monooxygenase coupling protein: JL101_020170.

Compounds on the reference map, across all species
Pyruvate; Acetyl-CoA; L-Glutamate; 2-Oxoglutarate; Succinate; Succinyl-CoA; Fumarate; Methanol; Butanoyl-CoA; Acetoacetate; Acetone; Succinate semialdehyde; Butanoic acid; Acetoacetyl-CoA; 4-Aminobutanoate; (S)-3-Hydroxy-3-methylglutaryl-CoA; (R)-Malate; Diacetyl; (R)-Acetoin; Crotonoyl-CoA; 4-Hydroxybutanoic acid; (R)-3-Hydroxybutanoate; (S)-3-Hydroxybutanoyl-CoA; Maleic acid; Butanal; (S)-Acetoin; Propan-2-ol; Vinylacetyl-CoA; Glutaconyl-1-CoA; Butanoylphosphate; 2-Hydroxyglutarate; (R,R)-Butane-2,3-diol; (S,S)-Butane-2,3-diol; 2-Hydroxyglutaryl-CoA; (R)-3-Hydroxybutanoyl-CoA; (R)-3-((R)-3-Hydroxybutanoyloxy)butanoate; (S)-2-Acetolactate; 1-Butanol; Poly-beta-hydroxybutyrate; 3-Butynoate; 3-Butyn-1-al; 3-Butyn-1-ol; 4-Hydroxybutyryl-CoA; Methyl acetate; meso-2,3-Butanediol; Propane; Butane

Related pathways
  Glycolysis / Gluconeogenesis; Citrate cycle (TCA cycle); Alanine, aspartate and glutamate metabolism; Arginine and proline metabolism; Pyruvate metabolism; Vitamin B6 metabolism
